Lipoprotein biosynthesis (signal peptide cleavage) in Ilumatobacter fluminis

Class: Protein modification. Proteins placed by automatic annotation (unreviewed entries).

Other members. Genes: lspA (BDK89_1811, A0A4R7HYD0)
